One subsystem of 33028.46 (emmamglass/ProbioticsAndWomensHealth), a genome-scale metabolic model of Staphylococcus saccharolyticus: 6 reactions and 7 genes.
The model file names no subsystems; reactions are grouped by the subsystem or pathway that their identifiers have in BiGG, VMH, KEGG or MetaCyc, so a group may be only a fragment of its pathway.
Gene identifiers with a prefix, such as seps:DP17_1279, appear to be sequence matches in KEGG and can belong to other species.

1. 6-Carboxyhyxanoate:CoA ligase (AMP-forming), EC 6.2.1.14
   Pimelate + ATP + CoA → Pimeloyl-CoA + PPi + AMP + H+  (cytosol)
   Genes: seps:DP17_1279

2. 6-Carboxyhexanoyl-Coa:L-Alanine C-Carboxyhexanoyltransferase (Decarboxylating), EC 2.3.1.47
   Pimeloyl-CoA + L-Alanine + H+ ⇌ 8-Amino-7-oxononanoate + CoA + CO2  (cytosol)
   Genes: sep:SE0181 or ser:SERP2394

3. 7,8-diaminonanoate transaminase, EC 2.6.1.62
   8-Amino-7-oxononanoate + S-Adenosyl-L-methionine ⇌ S-Adenosyl-4-methylthio-2-oxobutanoate + 7-8-Diaminononanoate  (cytosol)
   Genes: sepp:SEB_00111

4. 7,8-Diaminononanoate:carbon-dioxide cyclo-ligase, EC 6.3.3.3
   7-8-Diaminononanoate + ATP + CO2 → Dethiobiotin + ADP + Phosphate + 3 H+  (cytosol)
   Genes: seps:DP17_1282 or sgl:SG1466

5. Biotin:CoA ligase (AMP-forming), EC 6.2.1.11, 6.3.4.10, 6.3.4.11
   BIOT + ATP → Biotinyl-5-AMP + PPi  (cytosol)
   Genes: scar:DWB96_06995

6. Biotinyl-5'-AMP:apo-[carboxylase] ligase (AMP-forming), EC 6.3.4.10, 6.3.4.11, 6.3.4.15
   Apo-[carboxylase] + Biotinyl-5-AMP ⇌ AMP + 2 H+ + Holo-[carboxylase]  (cytosol)
   Genes: scar:DWB96_06995

Genes: seps:DP17_1282, sgl:SG1466, sepp:SEB_00111, sep:SE0181, ser:SERP2394, seps:DP17_1279, scar:DWB96_06995

Subsystem: Biotin metabolism